A KEGG organism pathway
Organism: Chryseobacterium gotjawalense (Prokaryotes > Bacteria > Bacteroidota > Chryseobacterium)
Derived from the reference map by orthology, which does not show that the pathway is active here.

Genes:
QGN23_08900: MraY family glycosyltransferase [K02851; EC 2.7.8.33, 2.7.8.35]
QGN23_13565: MBOAT family O-acyltransferase [K19294]
QGN23_08715: serine acetyltransferase [K00640; EC 2.3.1.30]
QGN23_12910: serine O-acetyltransferase [K00640; EC 2.3.1.30]

The pathway described above: Exopolysaccharide biosynthesis - Chryseobacterium gotjawalense
KEGG pathway chrc00543
Class: Metabolism > Glycan biosynthesis and metabolism
